Phytohormone action > strigolactone > biosynthesis > carotenoid cleavage dioxygenase (CCD7)
Solanum tuberosum, MapMan bin assignment (PLAZA 5.0)

Identifier: 11.9.1.2
Parent bin: Phytohormone action > strigolactone > biosynthesis

Genes assigned to this bin (1):
- LOC102587589 (carotenoid cleavage dioxygenase 7, chloroplastic)
